Non-phosphorylated Entner-Doudoroff pathway in Acidilobus saccharovorans 345-15

Genome GCF_000144915.1 (Crenarchaeota); 2 of 11 orthologous groups present.

- Gad, Gluconate dehydratase (COG4948; EC 4.2.1.39): ASAC_RS04670 (WP_013266845.1, 421 aa), ASAC_RS04910 (WP_013266891.1, 370 aa)
  D-gluconate = 2-dehydro-3-deoxy-D-gluconate + H2O
- GckA, Glycerate 2-kinase (COG2379; EC 2.7.1.165): ASAC_RS05155 (WP_013266938.1, 439 aa)
  (R)-glycerate + ATP = (2R)-2-phosphoglycerate + ADP + H(+)
Not found in this genome: Gdh (COG1063), Gld (COG2303), Gnl (COG3386), GntK (COG3265), GntF (COG1070), CutA (COG1529), CutB (COG1319), CutC (COG2080), GarK (COG1929)
